A KEGG organism pathway
Organism: Streptomyces thermocarboxydus K155
Genes are placed on KEGG's reference pathway by orthology. The organism may not use every step.
Only part of this genome's gene assignments is listed here.

[Reactions]
  Pyruvate => (S)-2-Acetolactate. (S)-2-Acetolactate + CO2 <=> 2 Pyruvate (R00226, EC 2.2.1.6). Catalysed by acetolactate synthase I/III small subunit: ilvN (AY578_23315).
  2-Oxobutanoate => (S)-2-Aceto-2-hydroxybutanoate. Pyruvate + 2-Oxobutanoate <=> (S)-2-Aceto-2-hydroxybutanoate + CO2 (R08648, EC 2.2.1.6). Catalysed by acetolactate synthase I/III small subunit: ilvN.

The pathway described above: Valine, leucine and isoleucine biosynthesis - Streptomyces thermocarboxydus K155
KEGG pathway sthc00290
Class: Metabolism > Amino acid metabolism

[Modules complete in this genome]
  Isoleucine biosynthesis, threonine => 2-oxobutanoate => isoleucine (M00570)
